Ethylene biosynthesis and signaling

Organism: Solanum lycopersicum
Source: Plant Reactome R-SLY-5225808

Inferred computationally, by protein orthology, from the curated rice pathway; names of forms and residue numbers follow that pathway's proteins.

Part of: Hormone signaling, transport, and metabolism
Child pathways:
- Ethylene biosynthesis from methionine
- Ethylene mediated signaling

Participating genes (sub-pathways included) (22): ACC, ACO1, ACO2, ACO4, ACO6, ACS2, ACS3, ACS4, ACS5, ACS8, EFE, ERF-A1, ERF-A2, ERF-A4, ERF-A5, ETR4, ETR5, ETR6, ETR7, LOC101267421, LOC112940919, Solyc05g052050.1